Organism: Amphiprion ocellaris. Proteins placed by automatic annotation (unreviewed entries).

Member. Genes: ENSAOCG00000020461.2 (A0A3Q1C5U0)
  1D-myo-inositol 3,4-bisphosphate + H2O = 1D-myo-inositol 3-phosphate + phosphate [RHEA:43388]
  1D-myo-inositol 1,3,4-trisphosphate + H2O = 1D-myo-inositol 1,3-bisphosphate + phosphate [RHEA:43392]
Member. Genes: ENSAOCG00000020461.2 (A0A3Q1BM21), ENSAOCG00000019636.2 (A0A3Q1BPW8)
  1D-myo-inositol 1,3,4-trisphosphate + H2O = 1D-myo-inositol 1,3-bisphosphate + phosphate [RHEA:43392]
  1D-myo-inositol 3,4-bisphosphate + H2O = 1D-myo-inositol 3-phosphate + phosphate [RHEA:43388]

Pathway: phosphatidylinositol signaling pathway (signal transduction) in Amphiprion ocellaris.
